Organism: Zea mays
Source: MapMan bin assignment (PLAZA 5.0)

Genes assigned to this bin (2):
- LOC100281981 (uncharacterized LOC100281981)
- LOC100382393 (uncharacterized LOC100382393)

MapMan bin: RNA processing > pre-mRNA splicing > U2-type-intron-specific major spliceosome > U2 small nuclear ribonucleoprotein particle (snRNP) > splicing factor 3B complex > component SF3B6
Identifier: 16.2.1.2.4.6
Parent bin: RNA processing > pre-mRNA splicing > U2-type-intron-specific major spliceosome > U2 small nuclear ribonucleoprotein particle (snRNP) > splicing factor 3B complex
